A KEGG organism pathway
Organism: Suncus etruscus (white-toothed pygmy shrew) (Eukaryotes > Animals > Mammals > Eulipotyphla)
The steps and any description are KEGG's general ones. This genome's genes are matched to them by orthology.

## Genes
* PIKFYVE (126020932): 1-phosphatidylinositol 3-phosphate 5-kinase isoform X1 [K00921; EC 2.7.1.150]
* LIPA (125995091): lysosomal acid lipase/cholesteryl ester hydrolase [K01052; EC 3.1.1.13]
* PPT2 (125995692): lysosomal thioesterase PPT2 [K01074; EC 3.1.2.22]
* PPT1 (126011229): palmitoyl-protein thioesterase 1 [K01074; EC 3.1.2.22]
* GALNS (126027304): N-acetylgalactosamine-6-sulfatase [K01132; EC 3.1.6.4]
* ARSA (126006131): arylsulfatase A [K01134; EC 3.1.6.8]
* ARSB (126001876): arylsulfatase B [K01135; EC 3.1.6.12]
* IDS (125999439): iduronate 2-sulfatase [K01136; EC 3.1.6.13]
* GNS (126021876): N-acetylglucosamine-6-sulfatase [K01137; EC 3.1.6.14]
* DNASE2B (126005940): deoxyribonuclease-2-beta [K01158; EC 3.1.22.1]
* 126030177: deoxyribonuclease-2-alpha-like [K01158; EC 3.1.22.1]
* 126030178: deoxyribonuclease-2-alpha-like [K01158; EC 3.1.22.1]
* 126030255: deoxyribonuclease-2-alpha-like [K01158; EC 3.1.22.1]
* NEU1 (125996191): sialidase-1 [K01186; EC 3.2.1.18]
* GLA (125998896): alpha-galactosidase A [K01189; EC 3.2.1.22]
* MANBA (126027545): beta-mannosidase [K01192; EC 3.2.1.25]
* GUSB (126031220): beta-glucuronidase isoform X1 [K01195; EC 3.2.1.31]
* HYAL2 (126014053): hyaluronidase-2 [K01197; EC 3.2.1.35]
* HYAL3 (126014061): hyaluronidase-3 [K01197; EC 3.2.1.35]
* HYAL1 (126014419): hyaluronidase-1 [K01197; EC 3.2.1.35]
* 126017584: hyaluronidase PH-20-like [K01197; EC 3.2.1.35]
* 126017654: hyaluronidase PH-20-like [K01197; EC 3.2.1.35]
* 126017754: hyaluronidase PH-20-like [K01197; EC 3.2.1.35]
* 126017852: hyaluronidase PH-20-like [K01197; EC 3.2.1.35]
* 126017957: hyaluronidase PH-20-like [K01197; EC 3.2.1.35]
* 126018041: hyaluronidase PH-20-like [K01197; EC 3.2.1.35]
* HYAL4 (126018131): hyaluronidase-4 [K01197; EC 3.2.1.35]
* 126018540: hyaluronidase PH-20-like [K01197; EC 3.2.1.35]
* GBA1 (126020711): lysosomal acid glucosylceramidase [K01201; EC 3.2.1.45]
* GALC (126004154): galactocerebrosidase [K01202; EC 3.2.1.46]
* 126006265: alpha-N-acetylgalactosaminidase-like [K01204; EC 3.2.1.49]
* 126006909: alpha-N-acetylgalactosaminidase-like [K01204; EC 3.2.1.49]
* 126006910: LOW QUALITY PROTEIN: alpha-N-acetylgalactosaminidase-like [K01204; EC 3.2.1.49]
* NAGLU (126000855): alpha-N-acetylglucosaminidase [K01205; EC 3.2.1.50]
* FUCA1 (126011124): tissue alpha-L-fucosidase [K01206; EC 3.2.1.51]
* FUCA2 (126031073): plasma alpha-L-fucosidase [K01206; EC 3.2.1.51]
* IDUA (126032043): LOW QUALITY PROTEIN: alpha-L-iduronidase [K01217; EC 3.2.1.76]
* CTSC (126019141): dipeptidyl peptidase 1 [K01275; EC 3.4.14.1]
* TPP1 (126018154): tripeptidyl-peptidase 1 [K01279; EC 3.4.14.9]
* CTSG (126001710): cathepsin G [K01319; EC 3.4.21.20]
* CTSB (126005821): cathepsin B [K01363; EC 3.4.22.1]
* 126006740: procathepsin L-like [K01365; EC 3.4.22.15]
* CTSH (126022697): pro-cathepsin H [K01366; EC 3.4.22.16]
* CTSS (125997496): cathepsin S [K01368; EC 3.4.22.27]
* LGMN (126003570): legumain [K01369; EC 3.4.22.34]
* CTSK (125997497): cathepsin K [K01371; EC 3.4.22.38]
* CTSF (126019030): cathepsin F [K01373; EC 3.4.22.41]
* CTSO (126004429): cathepsin O [K01374; EC 3.4.22.42]
* CTSD (126019064): cathepsin D isoform X1 [K01379; EC 3.4.23.5]
* 126004548: LOW QUALITY PROTEIN: cathepsin E-like [K01382; EC 3.4.23.34]
* CTSE (126004549): cathepsin E [K01382; EC 3.4.23.34]
* AGA (126005974): N(4)-(beta-N-acetylglucosaminyl)-L-asparaginase [K01444; EC 3.5.1.26]
* SGSH (126013310): N-sulphoglucosamine sulphohydrolase isoform X1 [K01565; EC 3.10.1.1]
* ATP6V1H (126020445): V-type proton ATPase subunit H isoform X1 [K02144]
* 126026055: V-type proton ATPase catalytic subunit A-like [K02145; EC 7.1.2.2]
* ATP6V1A (126026056): V-type proton ATPase catalytic subunit A [K02145; EC 7.1.2.2]
* ATP6V0D2 (126020644): V-type proton ATPase subunit d 2 [K02146]
* ATP6V0D1 (126027409): V-type proton ATPase subunit d 1 [K02146]
* ATP6V1B2 (126004537): V-type proton ATPase subunit B, brain isoform [K02147]
* ATP6V1B1 (126024627): V-type proton ATPase subunit B, kidney isoform [K02147]
* ATP6V1C1 (126009460): V-type proton ATPase subunit C 1 [K02148]
* ATP6V1C2 (126024077): V-type proton ATPase subunit C 2 isoform X1 [K02148]
* ATP6V1D (126004074): V-type proton ATPase subunit D [K02149]
* ATP6V1E1 (126022106): LOW QUALITY PROTEIN: V-type proton ATPase subunit E 1 [K02150]
* ATP6V1E2 (126023946): LOW QUALITY PROTEIN: V-type proton ATPase subunit E 2 [K02150]
* 126023947: V-type H+-transporting ATPase subunit E [K02150]
* 126024413: V-type H+-transporting ATPase subunit E [K02150]
* 126024517: V-type H+-transporting ATPase subunit E [K02150]
* ATP6V1F (126011994): V-type proton ATPase subunit F [K02151]
* ATP6V1G2 (125996512): V-type proton ATPase subunit G 2 [K02152]
* 125998705: V-type H+-transporting ATPase subunit G [K02152]
* 126001970: V-type H+-transporting ATPase subunit G [K02152]
* ATP6V1G3 (126003492): V-type proton ATPase subunit G 3 [K02152]
* 126004107: V-type H+-transporting ATPase subunit G [K02152]
* ATP6V1G1 (126009674): V-type proton ATPase subunit G 1 [K02152]
* 126018319: V-type H+-transporting ATPase subunit G [K02152]
* ATP6V0E2 (126003250): V-type proton ATPase subunit e 2 [K02153]
* ATP6V0E1 (126012265): V-type proton ATPase subunit e 1 [K02153]
* 126016349: V-type H+-transporting ATPase subunit e [K02153]
* 126030788: V-type H+-transporting ATPase subunit e [K02153]
* ATP6V0A2 (126002008): V-type proton ATPase 116 kDa subunit a 2 [K02154]
* ATP6V0A4 (126010813): LOW QUALITY PROTEIN: V-type proton ATPase 116 kDa subunit a 4 [K02154]
* ATP6V0A1 (126016718): V-type proton ATPase 116 kDa subunit a 1 isoform X1 [K02154]
* TCIRG1 (126019106): V-type proton ATPase 116 kDa subunit a 3 [K02154]
* ATP6V0C (126001298): V-type proton ATPase 16 kDa proteolipid subunit c [K02155]
* ATP6V0B (126011268): V-type proton ATPase 21 kDa proteolipid subunit c'' [K03661]
* ATP6AP1 (125999078): V-type proton ATPase subunit S1 [K03662]
* LAMTOR3 (126026260): ragulator complex protein LAMTOR3 [K04370]
* CLTA (126009503): clathrin light chain A isoform X1 [K04644]
* CLTB (126011992): clathrin light chain B isoform X1 [K04645]
* CLTCL1 (125995114): clathrin heavy chain 2 [K04646]
* CLTC (126005881): LOW QUALITY PROTEIN: clathrin heavy chain 1 [K04646]
* MCOLN1 (126031142): mucolipin-1 [K04992]
* MCOLN2 (126005929): mucolipin-2 [K04993]
* MCOLN3 (126005960): mucolipin-3 [K04994]
* CLCN7 (126001144): H(+)/Cl(-) exchange transporter 7 isoform X1 [K05016]
* TLR3 (126006816): toll-like receptor 3 [K05401]
* TLR7 (125999107): toll-like receptor 7 [K05404]
* ABCA2 (126020929): ATP-binding cassette, subfamily A (ABC1), member 2 [K05642]
* ABCA5 (126008239): ATP-binding cassette, subfamily A (ABC1), member 5 [K05648]
* ABCB9 (126002012): ABC-type oligopeptide transporter ABCB9 [K05656]
* PLA2G15 (126027402): phospholipase A2 group XV [K06129; EC 3.1.1.5]
* CD63 (126023027): CD63 antigen [K06497]
* CD68 (125997979): macrosialin [K06501]
* LAMP2 (125999519): lysosome-associated membrane glycoprotein 2 isoform X1 [K06528]
* LAMP1 (126016023): lysosome-associated membrane glycoprotein 1 [K06528]
* CD164 (126007118): sialomucin core protein 24 [K06546]
* LAMP3 (126012078): lysosome-associated membrane glycoprotein 3 [K06562]
* IGF2R (125996372): cation-independent mannose-6-phosphate receptor [K06564]
* MTOR (126011494): serine/threonine-protein kinase mTOR [K07203; EC 2.7.11.1]
* RPTOR (126012995): regulatory-associated protein of mTOR isoform X1 [K07204]
* RAB7A (125998267): ras-related protein Rab-7a [K07897; EC 3.6.5.2]
* ARL8B (125998091): ADP-ribosylation factor-like protein 8B [K07955]
* ARL8A (126004214): ADP-ribosylation factor-like protein 8A [K07955]
* SLC2A6 (126009255): MFS transporter, SP family, solute carrier family 2 (facilitated glucose transporter), member 6 [K08144]
* GNPTAB (126021922): N-acetylglucosamine-1-phosphotransferase subunits alpha/beta [K08239; EC 2.7.8.17]
* MLST8 (126001217): target of rapamycin complex subunit LST8 [K08266]
* BLOC1S4 (126020967): biogenesis of lysosome-related organelles complex 1 subunit 4 [K08366]
* STX17 (126003834): syntaxin-17 [K08491]
* SNAP29 (126033720): synaptosomal-associated protein 29 [K08509]
* VAMP8 (126024529): vesicle-associated membrane protein 8 [K08512]
* VAMP7 (125998650): vesicle-associated membrane protein 7 isoform X1 [K08515]
* 126032203: uncharacterized protein LOC126032203 [K08515]
* NAPSA (126028627): napsin-A [K08565; EC 3.4.23.-]
* CTSZ (126013322): cathepsin Z [K08568; EC 3.4.18.1]
* CTSW (126018781): cathepsin W [K08569; EC 3.4.22.-]
* TFE3 (125999196): transcription factor E3 isoform X1 [K09105]
* MITF (126013977): microphthalmia-associated transcription factor isoform X1 [K09455]
* GNPTG (126001147): N-acetylglucosamine-1-phosphate transferase, gamma subunit [K10087]
* M6PR (126006612): cation-dependent mannose-6-phosphate receptor [K10089]
* TLR9 (126013565): LOW QUALITY PROTEIN: toll-like receptor 9 [K10161]
* TLR8 (125999108): toll-like receptor 8 [K10170]
* HGSNAT (126006418): heparan-alpha-glucosaminide N-acetyltransferase isoform X1 [K10532; EC 2.3.1.78]
* TELO2 (126001198): telomere length regulation protein TEL2 homolog [K11137]
* AP2A2 (126019103): AP-2 complex subunit alpha-2 isoform X1 [K11824]
* AP2A1 (126027221): AP-2 complex subunit alpha-1 isoform X1 [K11824]
* AP2B1 (126006112): AP-2 complex subunit beta [K11825]
* AP2M1 (126012107): AP-2 complex subunit mu [K11826]
* AP2S1 (126028269): AP-2 complex subunit sigma [K11827]
* SLC17A5 (126014328): MFS transporter, ACS family, solute carrier family 17 (sodium-dependent inorganic phosphate cotransporter), member 5 [K12301]
* ENTPD4 (126003297): ectonucleoside triphosphate diphosphohydrolase 4 isoform X1 [K12305; EC 3.6.1.6]
* MFSD8 (126003731): MFS transporter, DHA1 family, ceroid-lipofuscinosis neuronal protein 7 [K12307]
* GLB1 (125998199): beta-galactosidase [K12309; EC 3.2.1.23]
* CTBS (126005932): di-N-acetylchitobiase [K12310; EC 3.2.1.-]
* MAN2B1 (126031030): lysosomal alpha-mannosidase [K12311; EC 3.2.1.24]
* GAA (126013921): lysosomal alpha-glucosidase isoform X1 [K12316; EC 3.2.1.20]
* SLC11A1 (126000896): natural resistance-associated macrophage protein 1 [K12347]
* ASAH1 (126006838): acid ceramidase isoform X1 [K12348; EC 3.5.1.23]
* SMPD1 (126018147): sphingomyelin phosphodiesterase [K12350; EC 3.1.4.12]
* CLN6 (126015693): ceroid-lipofuscinosis neuronal protein 6 [K12359]
* 126033455: ceroid-lipofuscinosis neuronal protein 6 [K12359]
* CLN8 (126033354): protein CLN8 [K12360]
* 126001500: beta-hexosaminidase subunit beta-like [K12373; EC 3.2.1.52]
* 126001554: LOW QUALITY PROTEIN: beta-hexosaminidase subunit beta-like [K12373; EC 3.2.1.52]
* 126001870: beta-hexosaminidase subunit beta-like [K12373; EC 3.2.1.52]
* 126013763: beta-hexosaminidase subunit beta-like [K12373; EC 3.2.1.52]
* HEXA (126014938): beta-hexosaminidase subunit alpha [K12373; EC 3.2.1.52]
* PSAPL1 (126020949): proactivator polypeptide-like 1 [K12382]
* PSAP (126030996): prosaposin [K12382]
* GM2A (126015536): ganglioside GM2 activator [K12383]
* SCARB2 (126032605): lysosome membrane protein 2 [K12384]
* NPC1 (126003838): Niemann-Pick C1 protein [K12385]
* CTNS (126020958): cystinosin [K12386]
* 126006074: lysosomal-associated transmembrane protein [K12387]
* LAPTM4B (126009476): lysosomal-associated transmembrane protein [K12387]
* LAPTM5 (126011259): lysosomal-associated transmembrane protein [K12387]
* LAPTM4A (126024409): lysosomal-associated transmembrane protein [K12387]
* SORT1 (125997406): sortilin [K12388]
* CLN3 (126029522): battenin [K12389]
* CLN5 (126016353): ceroid-lipofuscinosis neuronal protein 5 [K12390]
* AP1G2 (126001216): LOW QUALITY PROTEIN: AP-1 complex subunit gamma-like 2 [K12391]
* AP1G1 (126027471): AP-1 complex subunit gamma-1 [K12391]
* AP1B1 (126030726): AP-1 complex subunit beta-1 isoform X1 [K12392]
* AP1M1 (126029433): AP-1 complex subunit mu-1 [K12393]
* AP1M2 (126030274): AP-1 complex subunit mu-2 isoform X1 [K12393]
* AP1S2 (125998743): AP-1 complex subunit sigma-2 isoform X1 [K12394]
* AP1S1 (126029593): AP-1 complex subunit sigma-1A [K12394]
* AP1S3 (126000982): AP-1 complex subunit sigma-3 [K12395]
* AP3D1 (126029653): LOW QUALITY PROTEIN: AP-3 complex subunit delta-1 [K12396]
* AP3B1 (125997723): AP-3 complex subunit beta-1 [K12397]
* AP3B2 (126022393): AP-3 complex subunit beta-2 [K12397]
* AP3M2 (126006440): AP-3 complex subunit mu-2 [K12398]
* AP3M1 (126030901): AP-3 complex subunit mu-1 [K12398]
* 126003435: AP-3 complex subunit sigma-1 [K12399]
* AP3S1 (126006115): AP-3 complex subunit sigma-1 isoform X1 [K12399]
* AP3S2 (126022387): AP-3 complex subunit sigma-2 [K12399]
* 126024669: AP-3 complex subunit sigma-1-like [K12399]
* AP4E1 (126020635): AP-4 complex subunit epsilon-1 [K12400]
* AP4B1 (125997252): AP-4 complex subunit beta-1 [K12401]
* AP4M1 (126030426): AP-4 complex subunit mu-1 isoform X1 [K12402]
* AP4S1 (125998982): AP-4 complex subunit sigma-1 [K12403]
* GGA3 (126003335): ADP-ribosylation factor-binding protein GGA3 [K12404]
* GGA1 (126006224): ADP-ribosylation factor-binding protein GGA1 [K12404]
* GGA2 (126030867): ADP-ribosylation factor-binding protein GGA2 isoform X1 [K12404]
* CTSA (126017351): lysosomal protective protein [K13289; EC 3.4.16.5]
* 126001079: Niemann-Pick C2 protein [K13443]
* NPC2 (126004103): Niemann-Pick C2 protein [K13443]
* SUMF1 (125998067): formylglycine-generating enzyme [K13444; EC 1.8.3.7]
* TPCN2 (126018799): two pore channel protein 2 [K14077]
* SLC36A4 (126015495): neutral amino acid uniporter 4 isoform X1 [K14209]
* 126015496: proton-coupled amino acid transporter 1-like [K14209]
* 126016415: proton-coupled amino acid transporter 2-like [K14209]
* ACP5 (126030540): tartrate-resistant acid phosphatase type 5 [K14379; EC 3.1.3.2]
* ACP2 (126017662): lysosomal acid phosphatase [K14410; EC 3.1.3.2]
* SLC15A4 (126001064): solute carrier family 15 (peptide/histidine transporter), member 3/4 [K14638]
* SLC15A3 (126017630): solute carrier family 15 (peptide/histidine transporter), member 3/4 [K14638]
* SLC38A9 (126000964): solute carrier family 38 (sodium-coupled neutral amino acid transporter), member 9 [K14995]
* SLC29A1 (125996565): solute carrier family 29 (equilibrative nucleoside transporter), member 1/2/3 [K15014]
* SLC29A2 (126018785): solute carrier family 29 (equilibrative nucleoside transporter), member 1/2/3 [K15014]
* SLC29A3 (126030893): solute carrier family 29 (equilibrative nucleoside transporter), member 1/2/3 [K15014]
* TFEB (125995972): transcription factor EB [K15590]
* AKT1S1 (126027823): proline-rich AKT1 substrate 1 isoform X1 [K16184]
* RRAGB (125999228): Ras-related GTP-binding protein A/B [K16185]
* RRAGA (126002465): Ras-related GTP-binding protein A/B [K16185]
* RRAGD (126006737): Ras-related GTP-binding protein C/D [K16186]
* RRAGC (126011158): Ras-related GTP-binding protein C/D [K16186]
* LAMTOR5 (125997394): ragulator complex protein LAMTOR5 [K16344]
* BLOC1S2 (125994839): biogenesis of lysosome-related organelles complex 1 subunit 2 [K16750]
* TPCN1 (126030565): two pore channel protein 1 [K16896]
* VPS26A (125995000): vacuolar protein sorting-associated protein 26A [K18466]
* VPS26B (126015679): vacuolar protein sorting-associated protein 26B [K18466]
* 126030660: vacuolar protein sorting-associated protein 29 [K18467]
* VPS29 (126031098): vacuolar protein sorting-associated protein 29 [K18467]
* VPS35 (126027252): vacuolar protein sorting-associated protein 35 [K18468]
* AP5B1 (126018060): AP-5 complex subunit beta-1 [K19022]
* AP5S1 (126017452): AP-5 complex subunit sigma-1 [K19024]
* AP5Z1 (126030381): AP-5 complex subunit zeta-1 [K19025]
* SPG11 (126020920): spatacsin [K19026]
* ZFYVE26 (126004123): zinc finger FYVE domain-containing protein 26 [K19027]
* LITAF (126001324): lipopolysaccharide-induced tumor necrosis factor-alpha factor [K19363]
* VPS13A (126003520): intermembrane lipid transfer protein VPS13A [K19525]
* VPS13C (126009326): LOW QUALITY PROTEIN: intermembrane lipid transfer protein VPS13C [K19525]
* SNAPIN (126020771): SNARE-associated protein Snapin [K20002]
* OSBPL1A (126003688): oxysterol-binding protein-related protein 1 isoform X1 [K20174]
* OSBPL2 (126014442): oxysterol-binding protein-related protein 2 [K20174]
* VPS11 (126015590): vacuolar protein sorting-associated protein 11 homolog [K20179]
* VPS16 (126017285): vacuolar protein sorting-associated protein 16 homolog isoform X1 [K20180]
* VPS18 (126020001): vacuolar protein sorting-associated protein 18 homolog isoform X1 [K20181]
* VPS33A (126000538): vacuolar protein sorting-associated protein 33A [K20182]
* VPS39 (126020061): vam6\/Vps39-like protein [K20183]
* VPS41 (126020290): vacuolar protein sorting-associated protein 41 homolog [K20184]
* 126021967: biogenesis of lysosome-related organelles complex 1 subunit 1-like [K20185]
* BLOC1S1 (126023043): biogenesis of lysosome-related organelles complex 1 subunit 1 [K20185]
* BLOC1S3 (126028256): biogenesis of lysosome-related organelles complex 1 subunit 3 [K20186]
* BLOC1S5 (125996249): biogenesis of lysosome-related organelles complex 1 subunit 5 [K20187]
* BLOC1S6 (126020911): biogenesis of lysosome-related organelles complex 1 subunit 6 [K20188]
* DTNBP1 (125996327): dysbindin [K20189]
* LAMTOR1 (126018305): ragulator complex protein LAMTOR1 [K20397]
* LAMTOR2 (126020772): ragulator complex protein LAMTOR2 [K20398]
* LAMTOR4 (126030502): ragulator complex protein LAMTOR4 [K20399]
* DEPTOR (126009093): DEP domain-containing mTOR-interacting protein [K20402]
* TTI1 (126017279): TELO2-interacting protein 1 homolog [K20403]
* OSBP (126017602): oxysterol-binding protein 1 [K20456]
* OSBPL6 (126009048): oxysterol-binding protein-related protein 6 isoform X1 [K20463]
* OSBPL7 (126016810): LOW QUALITY PROTEIN: oxysterol-binding protein-related protein 7 [K20463]
* OSBPL3 (126020002): oxysterol-binding protein-related protein 3 [K20463]
* OSBPL5 (126018813): oxysterol-binding protein-related protein 5 [K20464]
* KXD1 (126029459): kxDL motif-containing protein 1 isoform X1 [K20818]
* BORCS5 (126022441): BLOC-1-related complex subunit 5 isoform X1 [K20819]
* BORCS6 (125997935): BLOC-1-related complex subunit 6 [K20820]
* BORCS7 (125994846): BLOC-1-related complex subunit 7 [K20821]
* 126017488: LOW QUALITY PROTEIN: BLOC-1-related complex subunit 7-like [K20821]
* BORCS8 (126030310): BLOC-1-related complex subunit 8 [K20822]
* SLC11A2 (126022485): natural resistance-associated macrophage protein 2 [K21398]
* FIG4 (126005860): phosphatidylinositol 3,5-bisphosphate 5-phosphatase [K22913; EC 3.1.3.-]
* PLEKHM1 (126016487): pleckstrin homology domain-containing family M member 1 [K23282]
* OSTM1 (126007116): osteopetrosis-associated transmembrane protein 1 [K23863]
* DMXL1 (126006059): dmX-like protein 1 isoform X1 [K24155]
* DMXL2 (126014237): dmX-like protein 2 isoform X1 [K24155]
* ROGDI (126001275): protein rogdi [K24628]
* WDR7 (126020661): WD repeat-containing protein 7 isoform X1 [K24738]
* TMEM175 (126032028): TMEM175 potassium channel family protein [K24915]
* NCOA7 (126005797): nuclear receptor coactivator 7 isoform X1 [K25442]
* LYSET (126003618): lysosomal enzyme trafficking factor isoform X1 [K26747]
* GPR155 (126009050): lysosomal cholesterol signaling protein [K28455]
* LAMP5 (126018110): lysosome-associated membrane glycoprotein 5 [K28774]

The pathway described above: Lysosome - Suncus etruscus (white-toothed pygmy shrew)
KEGG pathway setr04142
Class: Cellular Processes > Transport and catabolism
